L-isoleucine biosynthesis in Schizopora paradoxa

Class: Amino-acid biosynthesis. Proteins placed by automatic annotation (unreviewed entries).

Sub-pathway: 2-oxobutanoate from L-threonine
Step 1 of 1: threonine ammonia-lyase (EC 4.3.1.19). Genes: SCHPADRAFT_903441 (A0A0H2RXP9)
  L-threonine = 2-oxobutanoate + NH4(+) [RHEA:22108]

Sub-pathway: L-isoleucine from 2-oxobutanoate
Step 1 of 4: acetolactate synthase (EC 2.2.1.6). Genes: SCHPADRAFT_865482 (A0A0H2S4N6)
  2 pyruvate + H(+) = (2S)-2-acetolactate + CO2 [RHEA:25249]
Step 2 of 4: ketol-acid reductoisomerase (NADP(+)) (EC 1.1.1.86); ketol-acid reductoisomerase [NAD(P)(+)] (EC 1.1.1.383). Genes: SCHPADRAFT_178943 (A0A0H2S6D9)
  (2R)-2,3-dihydroxy-3-methylbutanoate + NADP(+) = (2S)-2-acetolactate + NADPH + H(+) [RHEA:22068]
  (2R,3R)-2,3-dihydroxy-3-methylpentanoate + NADP(+) = (S)-2-ethyl-2-hydroxy-3-oxobutanoate + NADPH + H(+) [RHEA:13493]
Step 3 of 4: dihydroxy-acid dehydratase (EC 4.2.1.9). Genes: SCHPADRAFT_927769 (A0A0H2RSP6), SCHPADRAFT_997720 (A0A0H2S818)
  (2R,3R)-2,3-dihydroxy-3-methylpentanoate = (S)-3-methyl-2-oxopentanoate + H2O [RHEA:27694]
  (2R)-2,3-dihydroxy-3-methylbutanoate = 3-methyl-2-oxobutanoate + H2O [RHEA:24809]

Not placed at a step:
Other members. Genes: SCHPADRAFT_900999 (A0A0H2RZ69), SCHPADRAFT_884456 (A0A0H2S7Y3)
